Organism: Clonorchis sinensis. Proteins placed by automatic annotation (unreviewed entries).

Other members. Genes: CLF_110060 (G7YK63)

Pathway: glycerolipid metabolism (lipid metabolism) in Clonorchis sinensis.
